L-histidine degradation into L-glutamate in Amycolatopsis arida

Class: Amino-acid degradation. Proteins placed by automatic annotation (unreviewed entries).

Sub-pathway: N-formimidoyl-L-glutamate from L-histidine
Step 1 of 3: histidine ammonia-lyase (EC 4.3.1.3). Genes: hutH (SAMN05421810_101918, A0A1I5MH33)
  L-histidine = trans-urocanate + NH4(+) [RHEA:21232]
Step 2 of 3: urocanate hydratase (EC 4.2.1.49). Genes: hutU (SAMN05421810_101917, A0A1I5MGT6)
  4-imidazolone-5-propanoate = trans-urocanate + H2O [RHEA:13101]
Step 3 of 3: imidazolonepropionase (EC 3.5.2.7). Genes: hutI (SAMN05421810_101914, A0A1I5MID0)
  4-imidazolone-5-propanoate + H2O = N-formimidoyl-L-glutamate [RHEA:23660]
